Fatty acid biosynthesis in Nonomuraea dietziae

Class: Lipid metabolism. Proteins placed by automatic annotation (unreviewed entries).

Member: beta-ketoacyl-[acyl-carrier-protein] synthase III (EC 2.3.1.180). Genes: fabH (FHR33_002809, A0A7W5V7M8)
  malonyl-[ACP] + acetyl-CoA + H(+) = 3-oxobutanoyl-[ACP] + CO2 + CoA [RHEA:12080]
Member: beta-ketoacyl-[acyl-carrier-protein] synthase I (EC 2.3.1.41); beta-ketoacyl-[acyl-carrier-protein] synthase II (EC 2.3.1.179). Genes: FHR33_002811 (A0A7W5Y6Z1)
  a fatty acyl-[ACP] + malonyl-[ACP] + H(+) = a 3-oxoacyl-[ACP] + holo-[ACP] + CO2 [RHEA:22836]
  (9Z)-hexadecenoyl-[ACP] + malonyl-[ACP] + H(+) = 3-oxo-(11Z)-octadecenoyl-[ACP] + holo-[ACP] + CO2 [RHEA:55040]
Other members. Genes: acpP (FHR33_002810, A0A7W5V3W5), FHR33_004721 (A0A7W5V6I1)
